Glyoxylate Metabolism in Propionispira raffinosivorans DSM 20765
Subsystem of EMBL GEMs Propionispira raffinosivorans DSM 20765, a genome-scale metabolic model of Propionispira raffinosivorans DSM 20765. It holds 3 reactions and 2 genes.
The model file names no subsystems; reactions are grouped by the subsystem or pathway that their identifiers have in BiGG, VMH, KEGG or MetaCyc, so a group may be only a fragment of its pathway.

reaction | equation | compartment | EC | gene rule | PMID
GLYCK: Glycerate kinase | ATP + (R)-Glycerate => 3-Phospho-D-glycerate + ADP + H+ | cytosol | 2.7.1.31 | WP_019552440.1 | -
GLYCLTDx: Glycolate dehydrogenase (NAD) | Glyoxylate + H+ + NADH => Glycolate + NAD+ | cytosol | 1.1.1.79 | WP_019554711.1 | -
GLYCLTDy: Glycolate dehydrogenase (NADP) | Glyoxylate + H+ + NADPH => Glycolate + NADP+ | cytosol | 1.1.1.79 | WP_019554711.1 | -